Pathway: Bacterial secretion system - Lysobacter antibioticus ATCC 29479
KEGG pathway laq03070
Organism: Lysobacter antibioticus ATCC 29479 (Prokaryotes > Bacteria > other Gammaproteobacteria > Lysobacter)
Derived from the reference map by orthology, which does not show that the pathway is active here.
Class: Environmental Information Processing > Membrane transport

## Genes
GLA29479_3482: type I secretion outer membrane, TolC family protein [K12340]
GLA29479_1508: type I secretion membrane fusion, HlyD family protein [K11003]
apxIB (GLA29479_1509): toxin RTX-I translocation ATP-binding protein [K11004]
sctJ (GLA29479_3771): YscJ FilF domain protein [K03222]
GLA29479_5074: fliP family protein [K03226]
GLA29479_5073: type III secretion, HrpO family protein [K03227]
epaR (GLA29479_5072): type III secretion apparatus protein SpaR/YscT/HrcT [K03228]
GLA29479_5071: FlhB/YscU/Hrpc protein [K03229]
GLA29479_5189: FHIPEP family protein [K03230]
yscN (GLA29479_3774): putative ATP synthase YscN [K03224; EC 7.4.2.8]
epaO (GLA29479_5184): type III secretion system protein [K03225]
sctL (GLA29479_3773): sctL [K03223]
gspD (GLA29479_4300): general secretion pathway protein D [K02453]
GLA29479_4309: bacterial type II secretion system F domain protein [K02455]
gspG (GLA29479_4308): general secretion pathway protein G [K02456]
gspH (GLA29479_4307): putative general secretion pathway protein h [K02457]
GLA29479_4306: prepilin-type N-terminal cleavage/methylation domain protein [K02458]
gspJ (GLA29479_4305): prepilin-type N-terminal cleavage/methylation domain protein [K02459]
gspK (GLA29479_4304): general secretion pathway K family protein [K02460]
gspL (GLA29479_4303): fimbrial assembly family protein [K02461]
gspM (GLA29479_4302): general secretion pathway protein M [K02462]
gspE (GLA29479_4310): general secretory pathway protein E [K02454; EC 7.4.2.8]
secD (GLA29479_3221): preprotein translocase subunit SecD [K03072]
secF (GLA29479_3220): preprotein translocase subunit SecF [K03074]
secE (GLA29479_3417): preprotein translocase, SecE subunit [K03073]
secG (GLA29479_202): preprotein translocase, SecG subunit [K03075]
secY (GLA29479_3383): preprotein translocase subunit SecY [K03076]
yajC (GLA29479_3222): preprotein translocase, YajC subunit [K03210]
GLA29479_1377: 60Kd inner membrane family protein [K03217]
secA (GLA29479_2022): preprotein translocase, SecA subunit [K03070; EC 7.4.2.8]
ftsY (GLA29479_4220): signal recognition particle-docking protein FtsY [K03110]
secB (GLA29479_4996): protein-export chaperone SecB [K03071]
ffh (GLA29479_1490): signal recognition particle protein [K03106; EC 3.6.5.4]
tatA (GLA29479_1226): twin arginine-targeting translocase, TatA/E family protein [K03116]
tatB (GLA29479_1225): twin arginine-targeting protein translocase TatB [K03117]
tatC (GLA29479_1224): twin arginine-targeting protein translocase TatC [K03118]
virB1 (GLA29479_2732): transglycosylase SLT domain protein virB1 [K03194]
virB2 (GLA29479_2731): VirB2 family protein [K03197]
virB3 (GLA29479_2730): type IV secretory pathway, VirB3-like family protein [K03198]
virB9 (GLA29479_2735): conjugal transfer family protein [K03204]
GLA29479_327: trbL/VirB6 plasmid conjugal transfer family protein [K03201]
virB6 (GLA29479_2726): trbL/VirB6 plasmid conjugal transfer family protein [K03201]
GLA29479_2895: trbL/VirB6 plasmid conjugal transfer family protein [K03201]
GLA29479_3697: trbL/VirB6 plasmid conjugal transfer family protein [K03201]
virB8 (GLA29479_2736): virB8 family protein [K03203]
virB10 (GLA29479_2734): bacterial conjugation TrbI-like family protein virB10 [K03195]
virB4 (GLA29479_2729): type IV secretion system protein virB4 [K03199; EC 7.4.2.8]
virB11 (GLA29479_2733): P-type DNA transfer ATPase VirB11 [K03196; EC 7.4.2.8]
virD4 (GLA29479_2712): virD4 protein [K03205; EC 7.4.2.8]
GLA29479_3170: kinase domain protein [K11912; EC 2.7.11.1]
